A KEGG organism pathway
Organism: Candidatus Haliotispira prima (Prokaryotes > Bacteria > Spirochaetota > Haliotispira)
The steps and any description are KEGG's general ones. This genome's genes are matched to them by orthology.
Only part of this genome's gene assignments is listed here.

## Reactions
* Tetrahydrofolate <=> 5,10-Methylenetetrahydrofolate. 5,10-Methylenetetrahydrofolate + Glycine + H2O <=> Tetrahydrofolate + L-Serine (R00945, EC 2.1.2.1). Catalysed by glycine hydroxymethyltransferase: P0082_01155.
* L-Methionine => S-Adenosyl-L-methionine. Orthophosphate + Diphosphate + S-Adenosyl-L-methionine <=> ATP + L-Methionine + H2O (R00177, EC 2.5.1.6). Catalysed by S-adenosylmethionine synthetase: metK (P0082_02000).
* 5,10-Methylenetetrahydrofolate <=> Dihydrofolate. dUMP + 5,10-Methylenetetrahydrofolate <=> Dihydrofolate + dTMP (R02101, EC 2.1.1.45). Catalysed by thymidylate synthase: P0082_04620.
* 10-Formyltetrahydrofolate => Tetrahydrofolate. 10-Formyltetrahydrofolate + H2O <=> Formate + Tetrahydrofolate (R00944, EC 3.5.1.10). Catalysed by formyltetrahydrofolate deformylase: purU (P0082_10390).
* 10-Formyltetrahydrofolate <=> Tetrahydrofolate. 10-Formyltetrahydrofolate + 1-(5'-Phosphoribosyl)-5-amino-4-imidazolecarboxamide <=> Tetrahydrofolate + 1-(5'-Phosphoribosyl)-5-formamido-4-imidazolecarboxamide (R04560, EC 2.1.2.3). Catalysed by phosphoribosylaminoimidazolecarboxamide formyltransferase / IMP cyclohydrolase: purH (P0082_02895).

## Other genes on the map
* lpdA (P0082_03765): dihydrolipoyl dehydrogenase [K00382; EC 1.8.1.4]

This pathway is One carbon pool by folate - Candidatus Haliotispira prima.
KEGG pathway hpri00670
Class: Metabolism > Metabolism of cofactors and vitamins
